# RNA polymerase - Candidatus Kinetoplastidibacterium stringomonadis
KEGG pathway kon03020
Organism: Candidatus Kinetoplastidibacterium stringomonadis (Prokaryotes > Bacteria > Betaproteobacteria > Kinetoplastidibacterium)
Genes are placed on KEGG's reference pathway by orthology. The organism may not use every step.
Class: Genetic Information Processing > Transcription

## Genes
CONE_0185: DNA-directed RNA polymerase subunit beta [K03043; EC 2.7.7.6]
CONE_0184: DNA-directed RNA polymerase subunit beta' [K03046; EC 2.7.7.6]
CONE_0149: DNA-directed RNA polymerase subunit alpha [K03040; EC 2.7.7.6]
CONE_0501: DNA-directed RNA polymerase subunit omega [K03060; EC 2.7.7.6]
